Pathway: Hematopoietic cell lineage - Peromyscus leucopus (white-footed mouse)
KEGG pathway pleu04640
Organism: Peromyscus leucopus (white-footed mouse) (Eukaryotes > Animals > Mammals > Rodents)
Derived from the reference map by orthology, which does not show that the pathway is active here.
Class: Organismal Systems > Immune system

## Genes
  Dntt (114706872): DNA nucleotidylexotransferase [K00977; EC 2.7.7.31]
  114687856: ADP-ribosyl cyclase 1 [K01242; EC 3.2.2.6, 2.4.99.20]
  Cd38 (114709225): ADP-ribosyl cyclase/cyclic ADP-ribose hydrolase 1 [K01242; EC 3.2.2.6, 2.4.99.20]
  Mme (114710383): neprilysin [K01389; EC 3.4.24.11]
  Tnf (114705817): tumor necrosis factor [K03156]
  Cd55 (114696966): complement decay-accelerating factor isoform X1 [K04006]
  Cd59 (114698997): CD59 glycoprotein [K04008]
  114687532: complement component (3b/4b) receptor 1 [K04011]
  Cr1l (114687533): complement component receptor 1-like protein isoform X1 [K04011]
  Cr2 (114687531): complement receptor type 2 isoform X1 [K04012]
  Il1a (114709525): interleukin-1 alpha [K04383]
  Il1r1 (114690812): interleukin-1 receptor type 1 [K04386]
  Il1r2 (114690861): interleukin-1 receptor type 2 isoform X2 [K04387]
  Cd14 (114705140): LOW QUALITY PROTEIN: monocyte differentiation antigen CD14 [K04391]
  Il1b (114709520): interleukin-1 beta [K04519]
  114700430: interleukin-3-like [K04736]
  Il6r (114707920): LOW QUALITY PROTEIN: interleukin-6 receptor subunit alpha [K05055]
  Il11ra (114703228): interleukin-11 receptor subunit alpha [K05056]
  Csf3r (114704288): granulocyte colony-stimulating factor receptor isoform X2 [K05061]
  114682475: granulocyte-macrophage colony-stimulating factor receptor alpha [K05066]
  Il5ra (114705041): interleukin-5 receptor subunit alpha [K05067]
  Il2ra (114708790): interleukin-2 receptor subunit alpha [K05068]
  Il4r (114692223): interleukin-4 receptor subunit alpha isoform X1 [K05071]
  Il7r (114710803): interleukin-7 receptor subunit alpha [K05072]
  114709504: interleukin 9 receptor [K05073]
  Epor (114695247): LOW QUALITY PROTEIN: erythropoietin receptor [K05079]
  Csf1r (114707382): macrophage colony-stimulating factor 1 receptor [K05090; EC 2.7.10.1]
  Kit (114683608): mast/stem cell growth factor receptor Kit isoform X1 [K05091; EC 2.7.10.1]
  Flt3 (114699133): receptor-type tyrosine-protein kinase FLT3 isoform X1 [K05092; EC 2.7.10.1]
  Il6 (114689756): interleukin-6 [K05405]
  Il11 (114687706): interleukin-11 [K05417]
  Csf3 (114706899): granulocyte colony-stimulating factor [K05423]
  Csf2 (114700391): granulocyte-macrophage colony-stimulating factor [K05427]
  Il4 (114681924): interleukin-4 [K05430]
  Il7 (114707629): interleukin-7 isoform X1 [K05431]
  Epo (114686767): erythropoietin [K05437]
  Csf1 (114700000): macrophage colony-stimulating factor 1 isoform X1 [K05453]
  Flt3lg (114687177): fms-related tyrosine kinase 3 ligand isoform X2 [K05454]
  Kitlg (114707287): kit ligand isoform X1 [K05461]
  Cd44 (114699009): CD44 antigen isoform X6 [K06256]
  Cd36 (114708224): platelet glycoprotein 4 [K06259]
  Gp5 (114707363): platelet glycoprotein V [K06260]
  114686332: platelet glycoprotein Ib alpha chain [K06261]
  114686338: platelet glycoprotein Ib alpha chain [K06261]
  114686345: platelet glycoprotein Ib alpha chain [K06261]
  Gp1bb (114680993): platelet glycoprotein Ib beta chain [K06262]
  Gp9 (114681988): platelet glycoprotein IX [K06263]
  Cd1d (114685827): antigen-presenting glycoprotein CD1d isoform X1 [K06448]
  Cd2 (114698549): T-cell surface antigen CD2 isoform X1 [K06449]
  Cd3d (114691294): T-cell surface glycoprotein CD3 delta chain [K06450]
  Cd3e (114691295): T-cell surface glycoprotein CD3 epsilon chain [K06451]
  Cd3g (114691293): T-cell surface glycoprotein CD3 gamma chain [K06452]
  Cd4 (114708820): T-cell surface glycoprotein CD4 isoform X2 [K06454]
  Cd5 (114703415): T-cell surface glycoprotein CD5 [K06455]
  Cd7 (114703957): T-cell surface glycoprotein CD7 [K06457]
  Cd8a (114685581): T-cell surface glycoprotein CD8 alpha chain [K06458]
  Cd8b (114685583): T-cell surface glycoprotein CD8 beta chain [K06459]
  Cd9 (114708788): CD9 antigen [K06460]
  114704404: integrin alpha-M [K06461]
  Cd19 (114686676): B-lymphocyte antigen CD19 isoform X2 [K06465]
  114700321: B-lymphocyte antigen CD19 [K06465]
  Ms4a1 (114703497): B-lymphocyte antigen CD20 isoform X1 [K06466]
  Cd22 (114681663): B-cell receptor CD22 isoform X4 [K06467]
  Fcer2 (114683170): low affinity immunoglobulin epsilon Fc receptor [K06468]
  114694453: CD24 antigen [K06469]
  114705042: CD24 antigen [K06469]
  Cd24 (114710667): signal transducer CD24 [K06469]
  114708974: myeloid cell surface antigen CD33-like [K06473]
  Cd34 (114702376): CD34 antigen [K06474]
  Cd37 (114687171): leukocyte antigen CD37 isoform X1 [K06475]
  Itga2b (114702233): LOW QUALITY PROTEIN: integrin alpha-IIb [K06476]
  Itga1 (114703745): integrin alpha-1 [K06480]
  Itga2 (114703016): LOW QUALITY PROTEIN: integrin alpha-2 [K06481]
  Itga3 (114692904): integrin alpha-3 isoform X1 [K06482]
  Itga4 (114703730): integrin alpha-4 [K06483]
  Itga5 (114696602): integrin alpha-5 [K06484]
  Itga6 (114704479): LOW QUALITY PROTEIN: integrin alpha-6 [K06485]
  Itgb3 (114702284): integrin beta-3 [K06493]
  114682367: high affinity immunoglobulin gamma Fc receptor I [K06498]
  Tfrc (114685390): LOW QUALITY PROTEIN: transferrin receptor protein 1 [K06503]
  Gypa (114701630): glycophorin A [K06575]
  114686347: HLA class II histocompatibility antigen, DP alpha 1 chain isoform X1 [K06752]
  114686357: HLA class II histocompatibility antigen, DP beta 1 chain isoform X1 [K06752]
  114686361: HLA class II histocompatibility antigen, DO alpha chain isoform X1 [K06752]
  114686362: class II histocompatibility antigen, M beta 1 chain [K06752]
  114686363: class II histocompatibility antigen, M alpha chain isoform X1 [K06752]
  114689124: rano class II histocompatibility antigen, A beta chain [K06752]
  114689125: HLA class II histocompatibility antigen, DO beta chain isoform X1 [K06752]
  114705818: H-2 class II histocompatibility antigen, I-E beta chain isoform X1 [K06752]
  114705822: H-2 class II histocompatibility antigen, A-K alpha chain [K06752]
  114705823: H-2 class II histocompatibility antigen, A-F alpha chain [K06752]
  114705840: H-2 class II histocompatibility antigen, I-E beta chain [K06752]
  114705842: H-2 class II histocompatibility antigen, E-D beta chain-like [K06752]
  114705843: H-2 class II histocompatibility antigen, A beta chain [K06752]
  114705896: H-2 class II histocompatibility antigen, E-K alpha chain [K06752]
  Thpo (114683319): thrombopoietin isoform X1 [K06854]
  Anpep (114696172): aminopeptidase N [K11140; EC 3.4.11.2]
